PECAM1 interactions

Organism: Danio rerio
Source: Reactome R-DRE-210990

Inferred computationally, by protein orthology, from the curated human pathway; names of forms and residue numbers follow that pathway's proteins.

PMID: 12681475, 14619965

Part of: Cell surface interactions at the vascular wall

Steps, following the curated links (steps without a link are placed after those that make their inputs):

Step 1: Trans-homophilic interaction of PECAM-1
Inputs: 2 PECAM1
Outputs: PECAM1 dimer
Takes place in: plasma membrane
Where:
  PECAM1 dimer = complex of 2 PECAM1
PMID: 9252369, 10425179

Step 2: Phosphorylation of PECAM-1 by Fyn or Lyn or c-Src
Inputs: PECAM1 dimer [plasma membrane] + 4 ATP [cytosol]
Outputs: p-Y663,Y686-PECAM1 dimer [plasma membrane] + 4 ADP [cytosol]
Catalyst: Src family tyrosine kinases (SFKs) [cytosol], protein tyrosine kinase activity (EC 2.7.10.2)
Where:
  p-Y663,Y686-PECAM1 dimer = complex of 2 phospho-pecam1a homologue F1R1B9
  phospho-pecam1a homologue F1R1B9: with O4'-phospho-L-tyrosine at 663, O4'-phospho-L-tyrosine at 686
  Src family tyrosine kinases (SFKs) = any of FYN (fynb), YES1, SRC-2, LCK
PMID: 9624175, 10858437
Next: step 3, step 4

Step 3: Interaction of PECAM-1 and PLC gamma1
Inputs: PLCG1 [cytosol] + phospho-pecam1a homologue F1R1B9 [plasma membrane]
Outputs: PECAM-1:PLC gamma1 complex [plasma membrane]
Where:
  PECAM-1:PLC gamma1 complex = complex of PLCG1, phospho-pecam1a homologue F1R1B9
PMID: 10350061

Step 4: Interaction of PECAM-1 and SHP-1
Inputs: PTPN6 [cytosol] + phospho-pecam1a homologue F1R1B9 [plasma membrane]
Outputs: PECAM-1:SHP-1 complex [plasma membrane]
Where:
  PECAM-1:SHP-1 complex = complex of PTPN6, phospho-pecam1a homologue F1R1B9
PMID: 10350061, 9774457
Follows, from another pathway: PECAM1 is phosphorylated (in Platelet sensitization by LDL)

Step 5: Interaction of integrin alphaVbeta3 with PECAM1
Inputs: PECAM1 + Integrin alphaVbeta3
Outputs: Integrin alphaVbeta3:PECAM1
Takes place in: plasma membrane
Where:
  Integrin alphaVbeta3 = complex of itgb3b(27-788), ITGAV(31-1048)
  Integrin alphaVbeta3:PECAM1 = complex of PECAM1, Integrin alphaVbeta3
PMID: 8838667, 7542249

Members (9): F1R1B9, fynb, itgav, itgb3b, lck, plcg1, ptpn6, src, yes1